Organism: Paraphoma chrysanthemicola. Proteins placed by automatic annotation (unreviewed entries).

Other members. Genes: FB567DRAFT_218907 (A0A8K0QTN5), FB567DRAFT_92088 (A0A8K0R1W5), FB567DRAFT_84497 (A0A8K0R525), FB567DRAFT_129197 (A0A8K0VV45), FB567DRAFT_85169 (A0A8K0VXF4), FB567DRAFT_5021 (A0A8K0W3P7)

Pathway: L-arabinan degradation (glycan metabolism) in Paraphoma chrysanthemicola.
